Glyoxylate cycle in Collimonas fungivorans Ter331

Class: Carbohydrate metabolism. Proteins placed by automatic annotation (unreviewed entries).

Sub-pathway: (S)-malate from isocitrate
Step 2 of 2: malate synthase (EC 2.3.3.9). Genes: aceB (CFU_2418, G0AC48)
  glyoxylate + acetyl-CoA + H2O = (S)-malate + CoA + H(+) [RHEA:18181]
